One subsystem of iMK735 (YeastsModels), a genome-scale metabolic model of Yarrowia lipolytica CLIB122: 7 reactions and 7 genes.

reaction | equation | compartment | EC | gene rule | PMID
Dolichol kinase | CTP + Dolichol → CDP + Dolichol phosphate + H | cytosol | 2.7.1.108 | YALI0E18942g | -
Dolichyl phosphate D mannosyltransferase | Dolichol phosphate [cytosol] + GDP D mannose [cytosol] → GDP [cytosol] + Dolichyl phosphate D mannose [endoplasmic_Reticulum] | several | 2.4.1.83 | YALI0D06281g | -
Dolichyl phosphate mannose protein mannosyltransferase endoplasmic reticular | Dolichyl phosphate D mannose → Dolichol phosphate + H + Mannan | endoplasmic_Reticulum | 2.4.1.109 | YALI0C23364g and YALI0E05929g and YALI0E15081g | -
Glycolipid 1 3 alpha D mannosyltransferase Golgi apparatus | GDP D mannose + beta D Mannosyldiacetylchitobiosyldiphosphodolichol → GDP + H + alpha D mannosyl beta D mannosyl diacylchitobiosyldiphosphodolichol | Golgi_Apparatus | 2.4.1.132 | YALI0E31797g | -
Glycolipid 1 6 alpha D mannosyltransferase Golgi apparatus | GDP D mannose + alpha D mannosyl beta D mannosyl diacylchitobiosyldiphosphodolichol → GDP + H + alpha D mannosyl 2 beta D mannosyl diacetylchitobiosyldiphosphodolichol | Golgi_Apparatus | - | - | -
Glycolipid 1 2 alpha D mannosyltransferase Golgi apparatus | GDP D mannose + alpha D mannosyl 2 beta D mannosyl diacetylchitobiosyldiphosphodolichol → GDP + H + alpha D mannosyl 3 beta D mannosyl diacetylchitodiphosphodolichol | Golgi_Apparatus | 2.4.1.131 | YALI0D08558g | -
Glycolipid 1 2 alpha D mannosyltransferase Golgi apparatus | GDP D mannose + alpha D mannosyl 3 beta D mannosyl diacetylchitodiphosphodolichol → GDP + H + alpha D Mannosyl 4 beta D mannosyl diacetylchitobiosyldiphosphodolichol | Golgi_Apparatus | 2.4.1.131 | YALI0D08558g | -

Subsystem: Glycoprotein Metabolism